One subsystem of EMBL GEMs Gordonia hydrophobica NBRC 16057, a genome-scale metabolic model of Gordonia hydrophobica NBRC 16057: 5 reactions and 5 genes.
The model file names no subsystems; reactions are grouped by the subsystem or pathway that their identifiers have in BiGG, VMH, KEGG or MetaCyc, so a group may be only a fragment of its pathway.

1. Hydroxyacylglutathione hydrolase, EC 3.1.2.6
   H2O + (R)-S-Lactoylglutathione → Reduced glutathione + H+ + D-Lactate  (cytosol)
   Genes: WP_066163106.1 or WP_066171645.1 or WP_066172495.1

2. Lacaldehyde reductase (R-propane-1,2-diol forming), EC 1.1.1.77
   H+ + D-Lactaldehyde + NADH ⇌ (R)-Propane-1,2-diol + NAD+  (cytosol)

3. Methylglyoxal synthase, EC 4.2.3.3
   Dihydroxyacetone phosphate → Methylglyoxal + Phosphate  (cytosol)
   Genes: none (spontaneous)

4. Aldose reductase (methylglyoxal), EC 1.1.1.-
   H+ + Methylglyoxal + NADPH → Acetol + NADP+  (cytosol)
   Genes: WP_066163210.1 or WP_066164373.1

5. L-Lactaldehyde:NADP+ 1-oxidoreductase, EC 1.2.1.49
   H+ + Methylglyoxal + NADPH → L-Lactaldehyde + NADP+  (cytosol)

Subsystem: Methylglyoxal Metabolism